Target: Ankar
Organism: Rattus norvegicus (translated from human by orthology)
Identifier: F1LUI7

Regulation collected from pathway and interaction resources:
Foxp3 regulates transcription of Ankar [HTRIdb; PMID 20554955]